Caprolactam degradation - Amycolatopsis roodepoortensis
KEGG pathway aroo00930
Organism: Amycolatopsis roodepoortensis (Prokaryotes > Bacteria > Actinomycetota > Amycolatopsis)
The steps and any description are KEGG's general ones. This genome's genes are matched to them by orthology.
Class: Metabolism > Xenobiotics biodegradation and metabolism

## Reactions
- epsilon-Caprolactone => 6-Hydroxyhexanoic acid. epsilon-Caprolactone + H2O <=> 6-Hydroxyhexanoic acid (R03751, EC 3.1.1.17). Catalysed by gluconolactonase: NQK81_38340.
- Adipate semialdehyde => Adipate. Adipate semialdehyde + NADP+ + H2O <=> Adipate + NADPH + H+ (R05099, EC 1.2.1.4). Catalysed by NADP-dependent aldehyde dehydrogenase: NQK81_04430, NQK81_41980.
- Adipyl-CoA => 5-Carboxy-2-pentenoyl-CoA. Adipyl-CoA + FAD <=> 5-Carboxy-2-pentenoyl-CoA + FADH2 (R06943, EC 1.3.99.-). Catalysed by acyl-CoA dehydrogenase: NQK81_05695.
- 5-Carboxy-2-pentenoyl-CoA => (3S)-3-Hydroxyadipyl-CoA. 5-Carboxy-2-pentenoyl-CoA + H2O <=> (3S)-3-Hydroxyadipyl-CoA (R06942, EC 4.2.1.17). Catalysed by enoyl-CoA hydratase: NQK81_20080, NQK81_34165; 3-hydroxyacyl-CoA dehydrogenase / enoyl-CoA hydratase / 3-hydroxybutyryl-CoA epimerase: NQK81_32355.
- (3S)-3-Hydroxyadipyl-CoA => 3-Oxoadipyl-CoA. (3S)-3-Hydroxyadipyl-CoA + NAD+ <=> 3-Oxoadipyl-CoA + NADH + H+ (R06941, EC 1.1.1.35). Catalysed by 3-hydroxyacyl-CoA dehydrogenase / enoyl-CoA hydratase / 3-hydroxybutyryl-CoA epimerase: NQK81_32355.
